Organism: Mycolicibacterium arabiense. Proteins placed by automatic annotation (unreviewed entries).

Member: apolipoprotein N-acyltransferase (EC 2.3.1.269). Genes: lnt (MARA_06460, A0A7I7RRI1)
  N-terminal S-1,2-diacyl-sn-glyceryl-L-cysteinyl-[lipoprotein] + a glycerophospholipid = N-acyl-S-1,2-diacyl-sn-glyceryl-L-cysteinyl-[lipoprotein] + a 2-acyl-sn-glycero-3-phospholipid + H(+) [RHEA:48228]

Pathway: lipoprotein biosynthesis (N-acyl transfer) (protein modification) in Mycolicibacterium arabiense.
